Drug metabolism - cytochrome P450 in Pseudomonas silesiensis
Subsystem of 1853130.6 (emmamglass/ProbioticsAndWomensHealth), a genome-scale metabolic model of Pseudomonas silesiensis. It holds 8 reactions and 36 genes.
The model file names no subsystems; reactions are grouped by the subsystem or pathway that their identifiers have in BiGG, VMH, KEGG or MetaCyc, so a group may be only a fragment of its pathway.
The model names genes by KEGG entries, such as oan:Oant_3883. These are probably homologs, not this organism's own genes.

1. 2-phenyl-1,3-propanediol monocarbamate:NAD+ oxidoreductase, EC 1.1.1.1
   2-Phenyl-1,3-propanediol monocarbamate + NAD ⇌ 3-Carbamoyl-2-phenylpropionaldehyde + NADH + H+  (cytosol)
   Genes: oan:Oant_3883 or lkf:DNL43_05005 or paej:H70737_30070 or ret:RHE_PF00203 or psil:PMA3_04940 or bts:Btus_1061 or reh:H16_B1699 or atu:Atu1595 or sat:SYN_01159 or bty:Btoyo_0721 or psil:PMA3_19130 or lfu:HR49_11570 or bky:D1093_07110

2. 4-hydroxy-5-phenyltetrahydro-1,3-oxazin-2-one:NAD+ oxidoreductase, EC 1.1.1.1
   4-Hydroxy-5-phenyltetrahydro-1,3-oxazin-2-one + NAD → 5-Phenyl-1,3-oxazinane-2,4-dione + NADH + H+  (cytosol)
   Genes: oan:Oant_3883 or lkf:DNL43_05005 or paej:H70737_30070 or ret:RHE_PF00203 or psil:PMA3_04940 or bts:Btus_1061 or reh:H16_B1699 or atu:Atu1595 or sat:SYN_01159 or bty:Btoyo_0721 or psil:PMA3_19130 or lfu:HR49_11570 or bky:D1093_07110

3. alcophosphamide:NAD+ oxidoreductase, EC 1.1.1.1
   Aldophosphamide + NADH + H+ ⇌ Alcophosphamide + NAD  (cytosol)
   Genes: oan:Oant_3883 or lkf:DNL43_05005 or paej:H70737_30070 or ret:RHE_PF00203 or psil:PMA3_04940 or bts:Btus_1061 or reh:H16_B1699 or atu:Atu1595 or sat:SYN_01159 or bty:Btoyo_0721 or psil:PMA3_19130 or lfu:HR49_11570 or bky:D1093_07110

4. 4-Glutathionyl Cyclophosphamide Hydrolase, EC 2.5.1.18
   GSH + Aldophosphamide ⇌ 4-Glutathionyl cyclophosphamide + H2O  (cytosol)
   Genes: reh:H16_A1535 or app:CAP2UW1_3233 or psil:PMA3_29225 or hoh:Hoch_1299 or psil:PMA3_24440 or psil:PMA3_22935 or abs:AZOBR_p1130155 or rei:IE4771_CH02449 or psil:PMA3_06125 or reh:H16_B0522 or calt:Cal6303_0328 or psil:PMA3_18365 or psil:PMA3_23325 or merd:EB233_03965 or aht:ANTHELSMS3_01650 or psil:PMA3_15205 or psil:PMA3_29950 or bbt:BBta_6889

5. Demethylcitalopram:Oxygen Oxidoreductase(Deaminating)(Flavin-Containing), EC 1.4.3.4
   Demethylcitalopram + H2O + O2 → Methanamine + Citalopram aldehyde + H2O2  (cytosol)
   Genes: bsb:Bresu_0419 or psil:PMA3_28285

6. Citalopram:oxygen oxidoreductase(deaminating)(flavin-containing), EC 1.4.3.4
   Citalopram + H2O + O2 ⇌ (CH3)2NH + H2O2 + Citalopram aldehyde  (cytosol)
   Genes: bsb:Bresu_0419 or psil:PMA3_28285

7. Didemethylcitalopram:Oxygen Oxidoreductase(Deaminating)(Flavin-Containing), EC 1.4.3.4
   Didemethylcitalopram + H2O + O2 → NH3 + H2O2 + Citalopram aldehyde  (cytosol)
   Genes: bsb:Bresu_0419 or psil:PMA3_28285

8. tamoxifen,NADPH:oxygen oxidoreductase (N-oxide-forming), EC 1.14.13.8
   Tamoxifen + NADPH + O2 ⇌ Tamoxifen N-oxide + H2O + NADP  (cytosol)
   Genes: strd:NI25_35640 or ngg:RG540_CH27140 or ami:Amir_2070

Genes: oan:Oant_3883, lkf:DNL43_05005, paej:H70737_30070, ret:RHE_PF00203, psil:PMA3_04940, bts:Btus_1061, reh:H16_B1699, atu:Atu1595, sat:SYN_01159, bty:Btoyo_0721, psil:PMA3_19130, lfu:HR49_11570, bky:D1093_07110, reh:H16_A1535, app:CAP2UW1_3233, psil:PMA3_29225, hoh:Hoch_1299, psil:PMA3_24440, psil:PMA3_22935, abs:AZOBR_p1130155, rei:IE4771_CH02449, psil:PMA3_06125, reh:H16_B0522, calt:Cal6303_0328, psil:PMA3_18365, psil:PMA3_23325, merd:EB233_03965, aht:ANTHELSMS3_01650, psil:PMA3_15205, psil:PMA3_29950, bbt:BBta_6889, bsb:Bresu_0419, psil:PMA3_28285, strd:NI25_35640, ngg:RG540_CH27140, ami:Amir_2070